One subsystem of AGORA2 Lachnospiraceae nov ERR2221151, a genome-scale metabolic model of Lachnospiraceae nov ERR2221151, version 2.01: 128 reactions and 135 genes.
Reactions are grouped by the subsystem they have in other AGORA2 strains.

1. Demand for ATP, Cytosolic
   ATP + H2O -> ADP + H+ + phosphate  (cytoplasm)
   MetaNetX MNXR892

2. DNA replication
   -> DNA replication  (cytoplasm)
   Genes: unknown gene and ERR2221151.contigs.RAST.CDS.5019 and ERR2221151.contigs.RAST.CDS.4501 and unknown gene and ERR2221151.contigs.RAST.CDS.3653 and (ERR2221151.contigs.RAST.CDS.279 or ERR2221151.contigs.RAST.CDS.2958) and ERR2221151.contigs.RAST.CDS.3970 and (ERR2221151.contigs.RAST.CDS.5150 or ERR2221151.contigs.RAST.CDS.3515 or ERR2221151.contigs.RAST.CDS.1907 or ERR2221151.contigs.RAST.CDS.1896 or ERR2221151.contigs.RAST.CDS.3569 or ERR2221151.contigs.RAST.CDS.2107) and (ERR2221151.contigs.RAST.CDS.3974 or ERR2221151.contigs.RAST.CDS.1236) and (ERR2221151.contigs.RAST.CDS.1321 or ERR2221151.contigs.RAST.CDS.5614 or ERR2221151.contigs.RAST.CDS.2594) and (ERR2221151.contigs.RAST.CDS.11 or ERR2221151.contigs.RAST.CDS.4858 or ERR2221151.contigs.RAST.CDS.5210 or ERR2221151.contigs.RAST.CDS.4616 or ERR2221151.contigs.RAST.CDS.5602 or ERR2221151.contigs.RAST.CDS.1770 or ERR2221151.contigs.RAST.CDS.1804 or ERR2221151.contigs.RAST.CDS.5186 or ERR2221151.contigs.RAST.CDS.596 or ERR2221151.contigs.RAST.CDS.5187 or ERR2221151.contigs.RAST.CDS.296 or ERR2221151.contigs.RAST.CDS.5036 or ERR2221151.contigs.RAST.CDS.1872) and ERR2221151.contigs.RAST.CDS.4500 and (ERR2221151.contigs.RAST.CDS.1844 or ERR2221151.contigs.RAST.CDS.575 or ERR2221151.contigs.RAST.CDS.4084) and (ERR2221151.contigs.RAST.CDS.2268 or ERR2221151.contigs.RAST.CDS.69 or ERR2221151.contigs.RAST.CDS.3519 or ERR2221151.contigs.RAST.CDS.1911 or ERR2221151.contigs.RAST.CDS.1938) and (ERR2221151.contigs.RAST.CDS.2759 or ERR2221151.contigs.RAST.CDS.2220) and (ERR2221151.contigs.RAST.CDS.3973 or ERR2221151.contigs.RAST.CDS.1235) and ERR2221151.contigs.RAST.CDS.4025 and unknown gene and ERR2221151.contigs.RAST.CDS.710 and ERR2221151.contigs.RAST.CDS.3969 and unknown gene and (ERR2221151.contigs.RAST.CDS.5159 or ERR2221151.contigs.RAST.CDS.5594 or ERR2221151.contigs.RAST.CDS.2055) and unknown gene

3. Protein biosynthesis
   -> Protein biosynthesis  (cytoplasm)
   Genes: ERR2221151.contigs.RAST.CDS.4280 and ERR2221151.contigs.RAST.CDS.5421 and ERR2221151.contigs.RAST.CDS.2146 and unknown gene and ERR2221151.contigs.RAST.CDS.4179 and ERR2221151.contigs.RAST.CDS.3212 and ERR2221151.contigs.RAST.CDS.2106 and ERR2221151.contigs.RAST.CDS.4177 and ERR2221151.contigs.RAST.CDS.3419 and ERR2221151.contigs.RAST.CDS.4184 and unknown gene and ERR2221151.contigs.RAST.CDS.2817 and ERR2221151.contigs.RAST.CDS.1627 and ERR2221151.contigs.RAST.CDS.1967 and ERR2221151.contigs.RAST.CDS.5017 and ERR2221151.contigs.RAST.CDS.4185 and ERR2221151.contigs.RAST.CDS.333 and ERR2221151.contigs.RAST.CDS.3991 and ERR2221151.contigs.RAST.CDS.4167 and (ERR2221151.contigs.RAST.CDS.1081 or ERR2221151.contigs.RAST.CDS.4830) and ERR2221151.contigs.RAST.CDS.4138 and ERR2221151.contigs.RAST.CDS.5640 and ERR2221151.contigs.RAST.CDS.3992 and ERR2221151.contigs.RAST.CDS.4273 and ERR2221151.contigs.RAST.CDS.4181 and ERR2221151.contigs.RAST.CDS.4086 and unknown gene and ERR2221151.contigs.RAST.CDS.3963 and ERR2221151.contigs.RAST.CDS.5005 and ERR2221151.contigs.RAST.CDS.4604 and ERR2221151.contigs.RAST.CDS.2967 and ERR2221151.contigs.RAST.CDS.4176 and ERR2221151.contigs.RAST.CDS.4190 and ERR2221151.contigs.RAST.CDS.4168 and (ERR2221151.contigs.RAST.CDS.2144 or ERR2221151.contigs.RAST.CDS.515) and ERR2221151.contigs.RAST.CDS.2123 and ERR2221151.contigs.RAST.CDS.4189 and ERR2221151.contigs.RAST.CDS.3790 and ERR2221151.contigs.RAST.CDS.3824 and ERR2221151.contigs.RAST.CDS.83 and ERR2221151.contigs.RAST.CDS.4137 and ERR2221151.contigs.RAST.CDS.1843 and ERR2221151.contigs.RAST.CDS.4191 and ERR2221151.contigs.RAST.CDS.4162 and ERR2221151.contigs.RAST.CDS.4272 and ERR2221151.contigs.RAST.CDS.4175 and ERR2221151.contigs.RAST.CDS.4180 and ERR2221151.contigs.RAST.CDS.4834 and ERR2221151.contigs.RAST.CDS.1836 and (ERR2221151.contigs.RAST.CDS.5480 or ERR2221151.contigs.RAST.CDS.5609) and unknown gene and ERR2221151.contigs.RAST.CDS.4187 and ERR2221151.contigs.RAST.CDS.4194 and ERR2221151.contigs.RAST.CDS.4833 and ERR2221151.contigs.RAST.CDS.4195 and ERR2221151.contigs.RAST.CDS.4166 and ERR2221151.contigs.RAST.CDS.2145 and ERR2221151.contigs.RAST.CDS.4186 and ERR2221151.contigs.RAST.CDS.836 and ERR2221151.contigs.RAST.CDS.940 and ERR2221151.contigs.RAST.CDS.4608 and ERR2221151.contigs.RAST.CDS.4178 and ERR2221151.contigs.RAST.CDS.3785 and unknown gene and ERR2221151.contigs.RAST.CDS.510 and ERR2221151.contigs.RAST.CDS.4193 and ERR2221151.contigs.RAST.CDS.4188 and ERR2221151.contigs.RAST.CDS.4183 and ERR2221151.contigs.RAST.CDS.2092 and ERR2221151.contigs.RAST.CDS.2765 and ERR2221151.contigs.RAST.CDS.661 and ERR2221151.contigs.RAST.CDS.4192 and ERR2221151.contigs.RAST.CDS.514 and ERR2221151.contigs.RAST.CDS.4182 and ERR2221151.contigs.RAST.CDS.2819 and ERR2221151.contigs.RAST.CDS.2147 and ERR2221151.contigs.RAST.CDS.2108

4. RNA transcription
   -> RNA transcription  (cytoplasm)
   Genes: ERR2221151.contigs.RAST.CDS.374 and unknown genes and ERR2221151.contigs.RAST.CDS.820 and unknown gene and ERR2221151.contigs.RAST.CDS.4164 and (ERR2221151.contigs.RAST.CDS.4859 or ERR2221151.contigs.RAST.CDS.162 or ERR2221151.contigs.RAST.CDS.4726) and unknown gene and ERR2221151.contigs.RAST.CDS.3962 and ERR2221151.contigs.RAST.CDS.821 and ERR2221151.contigs.RAST.CDS.2959 and ERR2221151.contigs.RAST.CDS.3788 and ERR2221151.contigs.RAST.CDS.2159

Boundary reactions, cytoplasm, leaves the system: 4-Hydroxy-benzyl alcohol; 5-deoxyribose; Biotin.

Boundary reactions, cytoplasm, both ways: 4,5-dihydroxy-2,3-pentanedione; Produced biomass; Peptidoglycan polymer (n-1 subunits).

Boundary reactions, extracellular, both ways: meso-2,6-Diaminoheptanedioate; 4-Aminobutanoate; Acetate; Acetaldehyde; N-acetyl-D-glucosamine; Adenosylcobalamin; L-alanine; L-alanyl-L-aspartate; L-alanyl-L-glutamine; L-alanyl-L-glutamate; L-alanylglycine; L-alanyl-L-histidine; L-alanyl-L-leucine; L-alanyl-L-threonine; Allantoin; L-arabinose; Arbutin; L-arginine; Arsenobetaine; (R)-3-hydroxybutyrate; Biotin; benzoate; Benzamide; calcium(2+); Cob(I)alamin; Cob(II)alamin; Cadmium; cellobiose; L-cysteinylglycine; Citrate; Chloride; Carbon dioxide; Co2+; chromate; cytosine; crotonobetaine; Cu2+; 2-deoxy-D-ribose; Ethanol; Fe2+; Fe3+; Folate; Formate; D-Fructose; Fumarate; D-Galactose; galactitol; D-Glucosamine; gamma-butyrobetaine; D-glucose; L-glutamate; Glycine; Glycyl-L-asparagine; Glycyl-L-aspartate; glycine betaine; Glycerol 3-phosphate; Gly-Cys; Glycyl-L-glutamine; Glycyl-L-glutamate; Glycylleucine; Glycyl-L-methionine; Glycylphenylalanine; Glycylproline; Glycyl-L-tyrosine; proton; Water; Hg2+; L-histidine; Hypoxanthine; L-isoleucine; potassium; D-lactate; L-leucine; L-lysine; Maltose; Maltohexaose; maltotriose; D-Mannose; D-Methionine; L-methionine; L-methionyl-L-alanine; L-methionine-R-sulfoxide; L-Methionine Sulfoxide; magnesium; Mn2+; D-Mannitol; Menaquinone 7; Sodium; Ammonium; Nitrate; O2; octadecanoate (n-C18:0); Ornithine; Lead; L-phenylalanine; Protoheme; hydrogenphosphate; (R)-Pantothenate; Diphosphate; L-proline; Putrescine; D-ribose; Riboflavin; Salicin; D-glucitol; Siroheme; sulfate; Spermidine; Succinate; Sucrose; Taurine; Thiamin; Thymidine; Trehalose; L-tyrosine; uracil; L-valine; Zinc.

Subsystem: Exchange/demand reaction